7-cyano-7-deazaguanine biosynthesis in Halopseudomonas oceani

Class: Purine metabolism. Proteins placed by automatic annotation (unreviewed entries).

Member: 7-cyano-7-deazaguanine synthase (EC 6.3.4.20). Genes: queC (C1949_03515, A0A2P4EZ97)
  7-carboxy-7-carbaguanine + NH4(+) + 2 ATP = 7-cyano-7-carbaguanine + 2 AMP + 2 diphosphate + 2 H(+) [RHEA:27982]
